Inorganic Ion Transport and Metabolism in Streptomyces lydicus 103
Subsystem of EMBL GEMs Streptomyces lydicus 103, a genome-scale metabolic model of Streptomyces lydicus 103. It holds 31 reactions and 20 genes.
The model file names no subsystems; reactions are grouped by the subsystem or pathway that their identifiers have in BiGG, VMH, KEGG or MetaCyc, so a group may be only a fragment of its pathway.

- Arsenate + 2 Reduced glutathione => Arsenite + Oxidized glutathione + H2O in the cytosol. Arsenate reductase (EC 1.20.4.1), encoded by WP_069567720.1.
- H+ [cytosol] + 2 Chloride [periplasm] => 2 Chloride [cytosol] + H+ [periplasm]. Chloride transport out via proton antiport (2:1) (periplasm), no gene assigned.
- ATP [cytosol] + Co2+ [cytosol] + H2O [cytosol] => ADP [cytosol] + H+ [cytosol] + Phosphate [cytosol] + Co2+ [periplasm]. Cobalt (Co+2) ABC transporter (periplasm), encoded by WP_069569372.1.
- Co2+ [cytosol] + H+ [periplasm] => H+ [cytosol] + Co2+ [periplasm]. Cobalt (Co+2) transport out via proton antiport (periplasm), encoded by WP_069566819.1 or WP_079145722.1.
- 4 Cu+ + 4 H+ + O2 => 4 Cu2+ + 2 H2O in the periplasm. Cuprous Oxidase (Cu+1) (EC 1.16.3), encoded by WP_069568041.1.
- Enterochelin + UDPglucose => H+ + UDP + Enterobactin monoglycosylated in the cytosol. Glycosyl transferase, encoded by WP_079145706.1.
- UDPglucose + Enterobactin monoglycosylated => H+ + UDP + Salmochelin-S4 in the cytosol. Glycosyl transferase, encoded by WP_079145706.1.
- Reduced FMN + Isethionic acid + O2 => FMN + Glycolaldehyde + H+ + H2O + Sulfite in the cytosol. FMNH2-dependent monooxygenase (EC 1.14.14.5), encoded by WP_069570793.1 or WP_069570830.1.
- Reduced FMN + Methanesulfonate + O2 => Formaldehyde + FMN + H+ + H2O + Sulfite in the cytosol. FMNH2-dependent monooxygenase (methanesulfonate) (EC 1.14.14.5), encoded by WP_069570793.1 or WP_069570830.1.
- Ethanesulfonate + Reduced FMN + O2 => Acetaldehyde + FMN + H+ + H2O + Sulfite in the cytosol. FMNH2-dependent monooxygenase (ethanesulfonate), encoded by WP_069570793.1 or WP_069570830.1.
- Butanesulfonate + Reduced FMN + O2 => Butanal + FMN + H+ + H2O + Sulfite in the cytosol. FMNH2-dependent monooxygenase (butanesulfonate) (EC 1.14.14.5), encoded by WP_069570793.1 or WP_069570830.1.
- Reduced FMN + O2 + Sulfoacetate => FMN + Glyoxylate + H+ + H2O + Sulfite in the cytosol. FMNH2-dependent monooxygenase (sulfoacetate), encoded by WP_069570793.1 or WP_069570830.1.
- ATP [cytosol] + H2O [cytosol] + Fe2+ [periplasm] => ADP [cytosol] + Fe2+ [cytosol] + H+ [cytosol] + Phosphate [cytosol]. Iron (II) transport via ABC system (periplasm), encoded by BXT88_RS29000 [WP_033269160_1].
- Enterochelin [periplasm] + H+ [periplasm] => H+ [cytosol] + Enterochelin [extracellular space]. Enterochelin transport (secretion periplasm), no gene assigned.
- 4 Fe2+ + 4 H+ + O2 => 4 Fe3+ + 2 H2O in the periplasm. Ferroxidase (EC 1.16.3.1), encoded by WP_069568041.1.
- ATP [cytosol] + H2O [cytosol] + Magnesium [periplasm] => ADP [cytosol] + H+ [cytosol] + Magnesium [cytosol] + Phosphate [cytosol]. Magnesium (Mg+2) ABC transporter (ubtake, periplasm) (EC 3.6.3.2), encoded by WP_069567670.1 or WP_069574056.1 or WP_079145765.1.
- Mn2+ [cytosol] + H+ [periplasm] => H+ [cytosol] + Mn2+ [periplasm]. Manganese (Mn+2) transport out via proton antiport (periplasm), encoded by WP_069566819.1 or WP_079145722.1.
- Sodium [cytosol] + 2 H+ [periplasm] => 2 H+ [cytosol] + Sodium [periplasm]. Sodium proton antiporter (H:NA is 2) (periplasm), encoded by WP_069572764.1.
- Sodium [cytosol] + H+ [periplasm] => H+ [cytosol] + Sodium [periplasm]. Sodium transport out via proton antiport (cytoplasm to periplasm), encoded by WP_069568013.1 or WP_079145539.1.
- Ammonium [periplasm] <=> Ammonium [cytosol]. Ammonia reversible transport (periplasm), spontaneous (no gene).
- O2 [periplasm] <=> O2 [cytosol]. O2 transport via diffusion (periplasm), spontaneous (no gene).
- H+ [periplasm] + Phosphate [periplasm] <=> H+ [cytosol] + Phosphate [cytosol]. Phosphate reversible transport via symport (periplasm), encoded by WP_069572602.1.
- H+ [periplasm] + Salmochelin-S4 [periplasm] => H+ [cytosol] + Salmochelin-S4 [extracellular space]. Salmochelin S4 transport secretion periplasm, no gene assigned.
- H+ [periplasm] + Sulfate [periplasm] => H+ [cytosol] + Sulfate [cytosol]. Sulfate transport in via proton symport (periplasm to cytoplasm), no gene assigned.
- Zinc [cytosol] + H+ [periplasm] => H+ [cytosol] + Zinc [periplasm]. Zinc (Zn+2) transport out via proton antiport (periplasm), encoded by WP_069566819.1 or WP_079145722.1.
- Cadmium [cytosol] + H+ [periplasm] => H+ [cytosol] + Cadmium [periplasm]. Cadmium (Cd+2) transport out via proton antiport (periplasm), encoded by WP_069566819.1 or WP_079145722.1.
- Cadmium [periplasm] => Cadmium [cytosol]. Cadmium (+2) transport in via permease (no H+), no gene assigned.
- H+ [periplasm] + Potassium [periplasm] => H+ [cytosol] + Potassium [cytosol]. Potassium transport in via proton symport (periplasm), encoded by WP_069571494.1.
- Potassium [cytosol] + H+ [periplasm] => H+ [cytosol] + Potassium [periplasm]. Potassium transport out via proton antiport (periplasm), encoded by WP_069568013.1.
- Nickel [cytosol] + H+ [periplasm] => H+ [cytosol] + Nickel [periplasm]. Nickle (Ni+2) transport out via proton antiport (periplasm), encoded by WP_069566819.1 or WP_079145722.1.
- ATP [cytosol] + H2O [cytosol] + Nickel [periplasm] => ADP [cytosol] + H+ [cytosol] + Nickel [cytosol] + Phosphate [cytosol]. Nickel transport via ABC system (uptake, periplasm) (EC 3.6.3.24), encoded by WP_079145765.1 or (WP_069567263.1 and WP_069567264.1 and WP_069567266.1).